Organism: Bos taurus

Inferred computationally, by protein orthology, from the curated human pathway; names of forms and residue numbers follow that pathway's proteins.

Steps (the source gives no order):

Step 1: LTCC multimer transports Ca2+ from extracellular region to cytosol
Ca2+ [extracellular region] → Ca2+ [cytosol]
Catalyst: LTCC multimer [plasma membrane], voltage-gated calcium channel activity
Inhibited by: Class IV antihypertensives:LTCC multimer [plasma membrane]
Where:
  LTCC multimer = complex of CACNA1C, CACNB1,2, CACNA2D2a:CACNA2D2d, CACNG4,6,7,8
  CACNB1,2 = any of CACNB1, CACNB2
  CACNA2D2a:CACNA2D2d = complex of CACNA2D2(19-1001), CACNA2D2(1002-1150)
  CACNG4,6,7,8 = any of CACNG4, CACNG6, CACNG7, CACNG8
  Class IV antihypertensives:LTCC multimer = complex of LTCC multimer, Class IV antihypertensives
  Class IV antihypertensives = any of amlodipine, cilnidipine, clevidipine, diltiazem, felodipine, isradipine, nicardipine, nifedipine, nimodipine, nisoldipine, nitrendipine, verapamil, aranidipine, azelnidipine, barnidipine, benidipine, dexniguldipine, efonidipine, lacidipine, lercanidipine, levamlodipine, manidipine, nilvadipine
  amlodipine = amlodipine [Guide to Pharmacology:6981]
  cilnidipine = cilnidipine [Guide to Pharmacology:7767]
  clevidipine = clevidipine [Guide to Pharmacology:7468]
  diltiazem = diltiazem [Guide to Pharmacology:2298]
  felodipine = felodipine [Guide to Pharmacology:4190]
  isradipine = isradipine [Guide to Pharmacology:4488]
  nicardipine = nicardipine [Guide to Pharmacology:2559]
  nifedipine = nifedipine [Guide to Pharmacology:2514]
  nimodipine = nimodipine [Guide to Pharmacology:2523]
  nisoldipine = nisoldipine [Guide to Pharmacology:2524]
  nitrendipine = nitrendipine [Guide to Pharmacology:2334]
  verapamil = verapamil [Guide to Pharmacology:2406]
  aranidipine = aranidipine [Guide to Pharmacology:11744]
  azelnidipine = azelnidipine [PubChem Compound:65948]
  barnidipine = barnidipine [PubChem Compound:443869]
  benidipine = benidipine [Guide to Pharmacology:10159]
  dexniguldipine = dexniguldipine [Guide to Pharmacology:463]
  efonidipine = (-)-(R)-efonidipine [Guide to Pharmacology:2519]
  lacidipine = lacidipine [Guide to Pharmacology:11740]
  lercanidipine = lercanidipine [PubChem Compound:65866]
  levamlodipine = levamlodipine [PubChem Compound:9822750]
  manidipine = manidipine [Guide to Pharmacology:11739]
  nilvadipine = nilvadipine [Guide to Pharmacology:10160]
References, PMID: 21127204, 8107964, 22054663, 15000524

Step 2: SCNAs:SNCBs transport Na+ from extracellular region to cytosol
Na+ [extracellular region] → Na+ [cytosol]
Catalyst: SCNAs:SCNBs [plasma membrane], voltage-gated sodium channel activity
Positive regulators: RANGRF [cytosol] | FGF11-14 [cytosol]
Inhibited by: CAMK2 heteromer:CALM:4xCa2+ [plasma membrane] | Class I antiarrhythmics:SCNAs:SCNBs [plasma membrane]
Where:
  SCNAs:SCNBs = complex of SCNAs, SCNBs
  SCNAs = any of SCN5A, SCN1A, SCN3A, SCN9A, SCN8A, SCN11A
  SCNBs = any of SCN1B, SCN2B, SCN4B, SCN3B
  FGF11-14 = any of E1BLM4, FGF13, FGF14
  CAMK2 heteromer:CALM:4xCa2+ = complex of CALM1:4xCa2+, CAMK2 heteromer
  CALM1:4xCa2+ = complex of 4 Ca2+, A0A3Q1MR28
  CAMK2 heteromer = complex of 4 p-CAMK2D, p-CAMK2G, 8 p-T287-CAMK2B
  p-CAMK2D, p-CAMK2G = any of p-T287-CAMK2G homologue A0A3Q1M066, p-T287-CAMK2D
  p-T287-CAMK2G homologue A0A3Q1M066: with O-phospho-L-threonine at 287
  p-T287-CAMK2D: with O-phospho-L-threonine at 287
  p-T287-CAMK2B: with O-phospho-L-threonine at 287
  Class I antiarrhythmics:SCNAs:SCNBs = complex of SCNAs:SCNBs, Class I antiarrhythmics
  Class I antiarrhythmics = any of Class Ia antiarrhythmics, Class Ib antiarrhythmics, Class Ic antiarrhythmics
  Class Ia antiarrhythmics = any of disopyramide, procainamide, quinidine
  disopyramide = disopyramide [Guide to Pharmacology:7167]
  procainamide = procainamide [Guide to Pharmacology:4811]
  quinidine = quinidine [Guide to Pharmacology:2342]
  Class Ib antiarrhythmics = any of lidocaine, mexiletine, phenytoin, tocainide
  lidocaine = lidocaine [Guide to Pharmacology:2623]
  mexiletine = mexiletine [Guide to Pharmacology:2629]
  phenytoin = phenytoin [Guide to Pharmacology:2624]
  tocainide = tocainide [Guide to Pharmacology:7309]
  Class Ic antiarrhythmics = any of flecainide, propafenone
  flecainide = flecainide [Guide to Pharmacology:2560]
  propafenone = propafenone [Guide to Pharmacology:2561]
References, PMID: 21566136, 11290418, 1309946, 14500339, 21817159, 23804213, 19406745, 18184654, 22514276

Members (26): A0A3Q1M066, A0A3Q1MR28, CACNA1C, CACNA2D2, CACNB1, CACNB2, CACNG4, CACNG6, CACNG7, CACNG8, CAMK2B, CAMK2D, E1BLM4, FGF13, FGF14, RANGRF, SCN11A, SCN1A, SCN1B, SCN2B, SCN3A, SCN3B, SCN4B, SCN5A, SCN8A, SCN9A

Name of the pathway: Phase 0 - rapid depolarisation
Reactome R-BTA-5576892; GO: cardiac conduction (GO:0061337)

Part of: Cardiac conduction

References, PMID: 21357845, 19808464